Organism: Mimulus guttatus
Source: PlantRegMap
Method: promoter scan with the factor's binding motif, no further support

Genes with the motif in their promoter (405):
Migut.N03068, Migut.D00302, Migut.I00583, Migut.E00179, Migut.A00320, Migut.I01014, Migut.D02340, Migut.L01834, Migut.M01862, Migut.B01793, Migut.I01072, Migut.B00353, Migut.D00912, Migut.J00740, Migut.O00182, Migut.E00697, Migut.N02293, Migut.E01401, Migut.F00676, Migut.D01825, Migut.N00767, Migut.H02305, Migut.O00662, Migut.D01530, Migut.J01801,
Migut.M00114, Migut.A00799, Migut.L01529, Migut.O00481, Migut.L00707, Migut.M01279, Migut.B01027, Migut.K00829, Migut.L01992, Migut.F01379, Migut.N03052, Migut.K01208, Migut.K00788, Migut.L01126, Migut.D02585, Migut.B01505, Migut.D00562, Migut.N02882, Migut.N01143, Migut.K01159, Migut.E01520, Migut.N03058, Migut.J00162, Migut.E00385, Migut.E01224,
Migut.N01349, Migut.J01646, Migut.B00237, Migut.C00891, Migut.E00799, Migut.B00087, Migut.H00739, Migut.I00978, Migut.D02555, Migut.D02297, Migut.C00780, Migut.N02012, Migut.N01600, Migut.E00700, Migut.N00112, Migut.J00375, Migut.N00051, Migut.D00517, Migut.N02765, Migut.B00919, Migut.L00065, Migut.E01562, Migut.H01704, Migut.J01165, Migut.L00901,
Migut.N01911, Migut.N02942, Migut.C00737, Migut.J00127, Migut.B01175, Migut.B00072, Migut.C00096, Migut.K01270, Migut.I00413, Migut.L01754, Migut.E00658, Migut.A00825, Migut.L00071, Migut.F01068, Migut.E01215, Migut.B01765, Migut.D00229, Migut.F00964, Migut.J00871, Migut.E01335, Migut.E00422, Migut.O00210, Migut.I01038, Migut.D02243, Migut.J00415,
Migut.D00635, Migut.J00944, Migut.K01293, Migut.F01932, Migut.J01286, Migut.L00269, Migut.I00740, Migut.K00331, Migut.O00149, Migut.J01671, Migut.K00871, Migut.C00485, Migut.N00492, Migut.J01649, Migut.C00716, Migut.H00741, Migut.H02399, Migut.G00593, Migut.M01618, Migut.L00833, Migut.A01018, Migut.K01434, Migut.I00896, Migut.K01254, Migut.F00549,
Migut.C00960, Migut.C00336, Migut.H00527, Migut.N00981, Migut.L00806, Migut.E00986, Migut.N02462, Migut.N02109, Migut.H01880, Migut.N00628, Migut.M00539, Migut.I00742, Migut.O00276, Migut.J00993, Migut.J01408, Migut.H01269, Migut.D00260, Migut.L01280, Migut.B01598, Migut.F00285, Migut.N01486, Migut.H00839, Migut.H00576, Migut.D02346, Migut.H02450,
Migut.O00195, Migut.G01252, Migut.J01849, Migut.D02584, Migut.D00557, Migut.N01063, Migut.L00900, Migut.D01164, Migut.K01264, Migut.D01062, Migut.N03199, Migut.F01776, Migut.D02101, Migut.A00321, Migut.H01513, Migut.N01902, Migut.B00230, Migut.F00131, Migut.J00768, Migut.E00393, Migut.B01302, Migut.D00423, Migut.N02223, Migut.M01180, Migut.L00144,
Migut.D01616, Migut.M00778, Migut.N01708, Migut.L00352, Migut.D01830, Migut.N00375, Migut.N03232, Migut.H01212, Migut.D01439, Migut.O00658, Migut.C00602, Migut.L01530, Migut.E00458, Migut.N01803, Migut.N02741, Migut.E00985, Migut.C00959, Migut.M00922, Migut.H00338, Migut.F01733, Migut.N00216, Migut.N03302, Migut.E01655, Migut.N03115, Migut.A00985,
Migut.O00921, Migut.N02289, Migut.A00605, Migut.J00942, Migut.I00457, Migut.G00870, Migut.M00563, Migut.H02302, Migut.M00829, Migut.C01210, Migut.D01599, Migut.I00385, Migut.N00454, Migut.C01043, Migut.K01026, Migut.E00977, Migut.H02316, Migut.B01291, Migut.C00226, Migut.D02059, Migut.E00267, Migut.L00164, Migut.N01404, Migut.M01373, Migut.F00548,
Migut.M01682, Migut.G01026, Migut.F00760, Migut.C00572, Migut.F00384, Migut.D02368, Migut.B00760, Migut.H00137, Migut.F01627, Migut.I00141, Migut.L01858, Migut.H01562, Migut.E00722, Migut.F00927, Migut.M01454, Migut.C00329, Migut.E00392, Migut.M01259, Migut.K00278, Migut.B01871, Migut.J00869, Migut.D01716, Migut.F01250, Migut.B01115, Migut.L01603,
Migut.N00030, Migut.J00935, Migut.M00972, Migut.J00904, Migut.H01481, Migut.E01338, Migut.G00774, Migut.H00537, Migut.C00297, Migut.O00206, Migut.E00997, Migut.N01025, Migut.K01263, Migut.A00404, Migut.E01824, Migut.O00318, Migut.F01098, Migut.N00892, Migut.G00381, Migut.J01172, Migut.D01675, Migut.D00918, Migut.I00089, Migut.M01388, Migut.L00807,
Migut.C00202, Migut.G01126, Migut.H02143, Migut.C01126, Migut.J00067, Migut.E01379, Migut.M00386, Migut.O00317, Migut.J00713, Migut.H00663, Migut.D01969, Migut.E00370, Migut.N03036, Migut.J01634, Migut.A01006, Migut.M01585, Migut.K00271, Migut.K01036, Migut.N00401, Migut.L00558, Migut.B00235, Migut.J00397, Migut.K00162, Migut.J01297, Migut.N00847,
Migut.F00993, Migut.D00628, Migut.M00938, Migut.G00664, Migut.B01328, Migut.D01471, Migut.I00804, Migut.L01217, Migut.O00517, Migut.B00236, Migut.D01764, Migut.C00668, Migut.N02404, Migut.B01286, Migut.O00552, Migut.B00882, Migut.B01748, Migut.F01150, Migut.J01226, Migut.M00720, Migut.G01127, Migut.H01999, Migut.D02576, Migut.I00304, Migut.M01235,
Migut.M00044, Migut.J00398, Migut.B01043, Migut.H01065, Migut.F00458, Migut.H00013, Migut.N01433, Migut.F00776, Migut.M01539, Migut.D00778, Migut.F00378, Migut.I00685, Migut.F00249, Migut.C01381, Migut.H01641, Migut.L00596, Migut.F01602, Migut.J00475, Migut.G00041, Migut.E01269, Migut.G00043, Migut.L01638, Migut.M01800, Migut.E00644, Migut.C00001,
Migut.N00171, Migut.H00723, Migut.L01669, Migut.H00387, Migut.O00768, Migut.I01049, Migut.K00702, Migut.C01234, Migut.F00783, Migut.N01494, Migut.E01816, Migut.H01725, Migut.C00619, Migut.N02095, Migut.B00397, Migut.N03303, Migut.J01029, Migut.N01164, Migut.N01514, Migut.H00746, Migut.D01786, Migut.K01013, Migut.M00238, Migut.M00410, Migut.N03189,
Migut.B01158, Migut.E00369, Migut.F01953, Migut.E00779, Migut.G01011, Migut.E00082, Migut.E01003, Migut.G00534, Migut.C00431, Migut.N00993, Migut.G00618, Migut.I00694, Migut.N00745, Migut.J00224, Migut.F01061, Migut.N00372, Migut.D01978, Migut.H02239, Migut.J00707, Migut.B00351, Migut.F00331, Migut.O00461, Migut.E01525, Migut.N00455, Migut.H01043,
Migut.M01591, Migut.L01186, Migut.H01828, Migut.N01176, Migut.E01500

Regulon: Migut.F00285 targets
